Organism: Lupinus albus
Source: MapMan bin assignment (PLAZA 5.0)

Genes assigned to this bin (1):
- Lalb_Chr20g0121341

MapMan bin: Secondary metabolism > phenolics > coumarin biosynthesis > coumarin synthase (COSY)
Identifier: 9.2.3.1
Parent bin: Secondary metabolism > phenolics > coumarin biosynthesis
